Organism: Asparagus officinalis
Source: MapMan bin assignment (PLAZA 5.0)

ALA-ALIS flippase complex (20):
evm.TU.AsparagusV1_01.2347.V1.1, evm.TU.AsparagusV1_01.2798.V1.1, evm.TU.AsparagusV1_02.302.V1.1, evm.TU.AsparagusV1_02.415.V1.1, evm.TU.AsparagusV1_03.661.V1.1, evm.TU.AsparagusV1_04.1257.V1.1, evm.TU.AsparagusV1_04.2292.V1.1, evm.TU.AsparagusV1_05.1365.V1.1, evm.TU.AsparagusV1_05.558.V1.1, evm.TU.AsparagusV1_06.146.V1.1, evm.TU.AsparagusV1_06.1890.V1.1, evm.TU.AsparagusV1_06.592.V1.1, evm.TU.AsparagusV1_07.2337.V1.1, evm.TU.AsparagusV1_07.810.V1.1, evm.TU.AsparagusV1_07.820.V1.1, evm.TU.AsparagusV1_07.822.V1.1, evm.TU.AsparagusV1_07.823.V1.1, evm.TU.AsparagusV1_08.2290.V1.1, evm.TU.AsparagusV1_08.961.V1.1, evm.TU.AsparagusV1_10.510.V1.1

Scramblase (1):
evm.TU.AsparagusV1_10.89.V1.1

MapMan bin: Lipid metabolism > lipid trafficking > endoplasmic reticulum-plastid lipid transfer > phospholipid transverse translocation
Identifier: 5.8.2.1
Parent bin: Lipid metabolism > lipid trafficking > endoplasmic reticulum-plastid lipid transfer
Child terms with annotated genes: Lipid metabolism > lipid trafficking > endoplasmic reticulum-plastid lipid transfer > phospholipid transverse translocation > ALA-ALIS flippase complex (20); Lipid metabolism > lipid trafficking > endoplasmic reticulum-plastid lipid transfer > phospholipid transverse translocation > phospholipid scramblase (1)
